Organism: Chara braunii
Source: MapMan bin assignment (PLAZA 5.0)

Genes assigned to this bin (1):
- CBR_g9133

MapMan bin: Photosynthesis > photophosphorylation > photosystem II > LHC-II complex > component LHCb4
Identifier: 1.1.1.1.2
Parent bin: Photosynthesis > photophosphorylation > photosystem II > LHC-II complex
